Propanoate degradation in Beggiatoa leptomitoformis

Class: Organic acid metabolism. Proteins placed by automatic annotation (unreviewed entries).

Member: aconitate hydratase (EC 4.2.1.3); 2-methylisocitrate dehydratase (EC 4.2.1.99). Genes: acnB (BLE401_01045, A0A2N9YAB8)
  citrate = D-threo-isocitrate [RHEA:10336]
  (2S,3R)-3-hydroxybutane-1,2,3-tricarboxylate = 2-methyl-cis-aconitate + H2O [RHEA:17941]
Member: methylisocitrate lyase (EC 4.1.3.30). Genes: prpB (BLE401_06175, A0A2N9YCY7)
  (2S,3R)-3-hydroxybutane-1,2,3-tricarboxylate = pyruvate + succinate [RHEA:16809]
